MapMan bin: RNA biosynthesis > RNA polymerase III-dependent transcription > TFIIIb transcription factor complex > component BDP1
Species: Lolium perenne
Database: MapMan bin assignment (PLAZA 5.0)
Identifier: 15.4.3.2
Parent bin: RNA biosynthesis > RNA polymerase III-dependent transcription > TFIIIb transcription factor complex

Genes assigned to this bin (2):
- V3.Lp_chr1_0G16704
- V3.Lp_chr3_0G1822
